L-phenylalanine biosynthesis in Microbacterium rhizomatis

Class: Amino-acid biosynthesis. Proteins placed by automatic annotation (unreviewed entries).

Sub-pathway: phenylpyruvate from prephenate
Step 1 of 1: prephenate dehydratase (EC 4.2.1.51). Genes: pheA (F6B43_11970, A0A5J5J3S2)
  prephenate + H(+) = 3-phenylpyruvate + CO2 + H2O [RHEA:21648]
